Phosphatidylethanolamine biosynthesis in Salix dunnii

Class: Phospholipid metabolism. Proteins placed by automatic annotation (unreviewed entries).

Sub-pathway: phosphatidylethanolamine from CDP-diacylglycerol
Step 1 of 2: CDP-diacylglycerol--serine O-phosphatidyltransferase (EC 2.7.8.8). Genes: SADUNF_Sadunf10G0076700 (A0A835JQ93), SADUNF_Sadunf08G0102600 (A0A835MTX1)
  a CDP-1,2-diacyl-sn-glycerol + L-serine = a 1,2-diacyl-sn-glycero-3-phospho-L-serine + CMP + H(+) [RHEA:16913]
Step 2 of 2: phosphatidylserine decarboxylase (EC 4.1.1.65). Genes: PSD2 (SADUNF_Sadunf03G0037200, A0A835KCW9), SADUNF_Sadunf03G0052100 (A0A835N1N7)
  a 1,2-diacyl-sn-glycero-3-phospho-L-serine + H(+) = a 1,2-diacyl-sn-glycero-3-phosphoethanolamine + CO2 [RHEA:20828]

Sub-pathway: phosphatidylethanolamine from ethanolamine
Step 2 of 3: ethanolamine-phosphate cytidylyltransferase (EC 2.7.7.14). Genes: SADUNF_Sadunf04G0167600 (A0A835K8Y2)
  phosphoethanolamine + CTP + H(+) = CDP-ethanolamine + diphosphate [RHEA:24592]

Not placed at a step:
Other members. Genes: SADUNF_Sadunf06G0091000 (A0A835K1M1), SADUNF_Sadunf18G0104200 (A0A835MDY9), SADUNF_Sadunf06G0053300 (A0A835MWE2)
